One subsystem of Lelliottia_amnigena_S31_bc31_testmultiplegenomes (TheMEMOLab/SalmonMicrobialGenomeAtlas_SMGA), a genome-scale metabolic model of Lelliottia amnigena: 19 reactions and 41 genes.
The model file names no subsystems; reactions are grouped by the subsystem or pathway that their identifiers have in BiGG, VMH, KEGG or MetaCyc, so a group may be only a fragment of its pathway.

1. chitobiose N acetylglucosaminohydrolase, EC 3.2.1.52
   H2O + N,N'-diacetylchitobiose → 2 N-Acetyl-D-glucosamine  (cytosol)
   Genes: Lelliottia_amnigena_S31_bc31__testmultiplegenomes.RAST.CDS.1367 or Lelliottia_amnigena_S31_bc31__testmultiplegenomes.RAST.CDS.1364 or Lelliottia_amnigena_S31_bc31__testmultiplegenomes.RAST.CDS.1365 or Lelliottia_amnigena_S31_bc31__testmultiplegenomes.RAST.CDS.4343 or Lelliottia_amnigena_S31_bc31__testmultiplegenomes.RAST.CDS.4342 or Lelliottia_amnigena_S31_bc31__testmultiplegenomes.RAST.CDS.1362 or Lelliottia_amnigena_S31_bc31__testmultiplegenomes.RAST.CDS.4344 or Lelliottia_amnigena_S31_bc31__testmultiplegenomes.RAST.CDS.1368 or Lelliottia_amnigena_S31_bc31__testmultiplegenomes.RAST.CDS.4341 or Lelliottia_amnigena_S31_bc31__testmultiplegenomes.RAST.CDS.1363 or Lelliottia_amnigena_S31_bc31__testmultiplegenomes.RAST.CDS.1366

2. ATP N acetyl D glucosamine 6 phosphotransferase, EC 2.7.1.59
   ATP + N-Acetyl-D-glucosamine → H+ + ADP + N-Acetyl-D-glucosamine 6-phosphate  (cytosol)
   Genes: Lelliottia_amnigena_S31_bc31__testmultiplegenomes.RAST.CDS.4308 or Lelliottia_amnigena_S31_bc31__testmultiplegenomes.RAST.CDS.4309

3. N Acetyl D glucosamine 6 phosphate amidohydrolase, EC 3.5.1.25
   H2O + N-Acetyl-D-glucosamine 6-phosphate ⇌ Acetate + D-Glucosamine 6-phosphate  (cytosol)
   Genes: Lelliottia_amnigena_S31_bc31__testmultiplegenomes.RAST.CDS.95 or Lelliottia_amnigena_S31_bc31__testmultiplegenomes.RAST.CDS.96 or Lelliottia_amnigena_S31_bc31__testmultiplegenomes.RAST.CDS.97

4. D glucosamine 6 phosphate aminohydrolase ketol isomerizing, EC 3.5.99.6
   H2O + D-Glucosamine 6-phosphate → Ammonium + D-Fructose 6-phosphate  (cytosol)
   Genes: Lelliottia_amnigena_S31_bc31__testmultiplegenomes.RAST.CDS.94

5. D Glucosamine 1 phosphate 1 6 phosphomutase, EC 5.4.2.10
   D-Glucosamine 1-phosphate ⇌ D-Glucosamine 6-phosphate  (cytosol)
   Genes: Lelliottia_amnigena_S31_bc31__testmultiplegenomes.RAST.CDS.3098 or Lelliottia_amnigena_S31_bc31__testmultiplegenomes.RAST.CDS.3097

6. N Acetyl D glucosamine 6 phosphate 2 epimerase, EC 5.1.3.9
   N-Acetyl-D-glucosamine 6-phosphate ⇌ N-Acetyl-D-mannosamine 6-phosphate  (cytosol)
   Genes: Lelliottia_amnigena_S31_bc31__testmultiplegenomes.RAST.CDS.3698

7. N acetylmuramate 6 phosphate hydro lyase N acetyl D glucosamine 6 phosphate forming, EC 4.2.1.126
   H2O + N-acetylmuramate 6-phosphate ⇌ H+ + D-Lactate + N-Acetyl-D-glucosamine 6-phosphate  (cytosol)
   Genes: Lelliottia_amnigena_S31_bc31__testmultiplegenomes.RAST.CDS.6665

8. N Acetylneuraminate pyruvate lyase N acetyl D mannosamine forming, EC 2.7.1.59, 4.1.3.3, 4.2.1.66
   N-Acetylneuraminate ⇌ Pyruvate + N-Acetyl-D-mannosamine  (cytosol)
   Genes: Lelliottia_amnigena_S31_bc31__testmultiplegenomes.RAST.CDS.3009 or Lelliottia_amnigena_S31_bc31__testmultiplegenomes.RAST.CDS.3010

9. ATP N acyl D mannosamine 6 phosphotransferase, EC 2.7.1.60
   ATP + N-Acetyl-D-mannosamine → H+ + ADP + N-Acetyl-D-mannosamine 6-phosphate  (cytosol)
   Genes: Lelliottia_amnigena_S31_bc31__testmultiplegenomes.RAST.CDS.3012

10. UDP N acetylmuramate NADP plus oxidoreductase, EC 1.1.1.158, 1.3.1.98
   NADP+ + UDP-N-acetylmuramate ⇌ H+ + NADPH + UDP-N-acetyl-3-O-(1-carboxyvinyl)-D-glucosamine  (cytosol)
   Genes: Lelliottia_amnigena_S31_bc31__testmultiplegenomes.RAST.CDS.2559

11. Acetyl CoA D glucosamine 1 phosphate N acetyltransferase, EC 2.3.1.157
   Acetyl-CoA + D-Glucosamine 1-phosphate → H+ + CoA + N-Acetyl-D-glucosamine 1-phosphate  (cytosol)
   Genes: (Lelliottia_amnigena_S31_bc31__testmultiplegenomes.RAST.CDS.2183 or Lelliottia_amnigena_S31_bc31__testmultiplegenomes.RAST.CDS.2184) and (Lelliottia_amnigena_S31_bc31__testmultiplegenomes.RAST.CDS.2184 or Lelliottia_amnigena_S31_bc31__testmultiplegenomes.RAST.CDS.2183)

12. UTP N acetyl alpha D glucosamine 1 phosphate uridylyltransferase, EC 2.7.7.23
   UTP + N-Acetyl-D-glucosamine 1-phosphate → Diphosphate + UDP-N-acetyl-D-glucosamine  (cytosol)
   Genes: (Lelliottia_amnigena_S31_bc31__testmultiplegenomes.RAST.CDS.2183 or Lelliottia_amnigena_S31_bc31__testmultiplegenomes.RAST.CDS.2184) and (Lelliottia_amnigena_S31_bc31__testmultiplegenomes.RAST.CDS.2183 or Lelliottia_amnigena_S31_bc31__testmultiplegenomes.RAST.CDS.2184)

13. UDP N acetyl D glucosamine 2 epimerase, EC 3.2.1.183, 5.1.3.14
   H2O + UDP-N-acetyl-D-glucosamine → UDP + N-Acetyl-D-mannosamine  (cytosol)
   Genes: Lelliottia_amnigena_S31_bc31__testmultiplegenomes.RAST.CDS.2471 or Lelliottia_amnigena_S31_bc31__testmultiplegenomes.RAST.CDS.2472 or Lelliottia_amnigena_S31_bc31__testmultiplegenomes.RAST.CDS.2470

14. UDP N acetyl D glucosamine 2 epimerase, EC 5.1.3.14
   UDP-N-acetyl-D-glucosamine ⇌ UDP-N-acetyl-D-mannosamine  (cytosol)
   Genes: Lelliottia_amnigena_S31_bc31__testmultiplegenomes.RAST.CDS.2472 or Lelliottia_amnigena_S31_bc31__testmultiplegenomes.RAST.CDS.2470 or Lelliottia_amnigena_S31_bc31__testmultiplegenomes.RAST.CDS.2471

15. UDP N acetyl D mannosamine NAD plus 1 oxidoreductase, EC 1.1.1.-, 1.1.1.336
   H2O + 2 NAD+ + UDP-N-acetyl-D-mannosamine ⇌ 3 H+ + 2 NADH + UDP-N-acetyl-D-mannosaminouronate  (cytosol)
   Genes: Lelliottia_amnigena_S31_bc31__testmultiplegenomes.RAST.CDS.2474 or Lelliottia_amnigena_S31_bc31__testmultiplegenomes.RAST.CDS.2473

16. Phosphoenolpyruvate UDP N acetyl D glucosamine 1 carboxyvinyl transferase, EC 2.5.1.7
   Phosphoenolpyruvate + UDP-N-acetyl-D-glucosamine → Phosphate + UDP-N-acetyl-3-O-(1-carboxyvinyl)-D-glucosamine  (cytosol)
   Genes: Lelliottia_amnigena_S31_bc31__testmultiplegenomes.RAST.CDS.3074 or Lelliottia_amnigena_S31_bc31__testmultiplegenomes.RAST.CDS.3075

17. R07658, EC 1.1.1.305
   NAD+ + UDP-D-glucuronate → CO2 + NADH + udp4kp  (cytosol)
   Genes: Lelliottia_amnigena_S31_bc31__testmultiplegenomes.RAST.CDS.4769 or Lelliottia_amnigena_S31_bc31__testmultiplegenomes.RAST.CDS.4767 or Lelliottia_amnigena_S31_bc31__testmultiplegenomes.RAST.CDS.4768 or Lelliottia_amnigena_S31_bc31__testmultiplegenomes.RAST.CDS.4765 or Lelliottia_amnigena_S31_bc31__testmultiplegenomes.RAST.CDS.4766

18. R07659, EC 2.6.1.87, 2.6.1.92
   L-Glutamate + udp4kp ⇌ 2-Oxoglutarate + udpadolarab  (cytosol)
   Genes: Lelliottia_amnigena_S31_bc31__testmultiplegenomes.RAST.CDS.4761 or Lelliottia_amnigena_S31_bc31__testmultiplegenomes.RAST.CDS.4760

19. R07660, EC 2.1.2.13
   10-Formyltetrahydrofolate + udpadolarab ⇌ H+ + 5,6,7,8-Tetrahydrofolate + u5dpb  (cytosol)
   Genes: Lelliottia_amnigena_S31_bc31__testmultiplegenomes.RAST.CDS.4768 or Lelliottia_amnigena_S31_bc31__testmultiplegenomes.RAST.CDS.4766 or Lelliottia_amnigena_S31_bc31__testmultiplegenomes.RAST.CDS.4765 or Lelliottia_amnigena_S31_bc31__testmultiplegenomes.RAST.CDS.4769 or Lelliottia_amnigena_S31_bc31__testmultiplegenomes.RAST.CDS.4767

Subsystem: Amino sugar and nucleotide sugar metabolism